MapMan bin: Protein modification > lipidation > glycophosphatidylinositol (GPI) anchor addition > GPI pre-assembly > GPI N-acetylglucosamine transferase complex > component PIG-C
Species: Zostera marina
Database: MapMan bin assignment (PLAZA 5.0)
Identifier: 18.3.4.1.1.2
Parent bin: Protein modification > lipidation > glycophosphatidylinositol (GPI) anchor addition > GPI pre-assembly > GPI N-acetylglucosamine transferase complex

Genes assigned to this bin (2):
- Zosma04g26680
- Zosma06g09140
